Glycine and Serine Metabolism in Actinomyces radicidentis CCUG 36733
Subsystem of EMBL GEMs Actinomyces radicidentis CCUG 36733, a genome-scale metabolic model of Actinomyces radicidentis CCUG 36733. It holds 11 reactions and 13 genes.
The model file names no subsystems; reactions are grouped by the subsystem or pathway that their identifiers have in BiGG, VMH, KEGG or MetaCyc, so a group may be only a fragment of its pathway.

- NADP+ + D-Serine ⇌ 2-Aminomalonate semialdehyde + H+ + NADPH in the cytosol. D-serine dehydrogenase, encoded by WP_067942487.1.
- NADP+ + L-Serine ⇌ 2-Aminomalonate semialdehyde + H+ + NADPH in the cytosol. L-serine dehydrogenase (EC 1.1.1.276), encoded by WP_067942487.1.
- ATP + (R)-Glycerate → D-Glycerate 2-phosphate + ADP + H+ in the cytosol. Glycerate kinase (EC 2.7.1.31), encoded by WP_067943360.1.
- 3-Phospho-D-glycerate + NAD+ → 3-Phosphohydroxypyruvate + H+ + NADH in the cytosol. Phosphoglycerate dehydrogenase (EC 1.1.1.95), encoded by WP_067941287.1 or WP_067942749.1.
- 3-Phosphohydroxypyruvate + L-Glutamate → 2-Oxoglutarate + O-Phospho-L-serine in the cytosol. Phosphoserine transaminase (EC 2.6.1.52), encoded by WP_067941285.1.
- H2O + O-Phospho-L-serine → Phosphate + L-Serine in the cytosol. Phosphoserine phosphatase (L-serine) (EC 3.1.3.3), encoded by WP_084355384.1 or WP_084355547.1.
- L-Serine + 5,6,7,8-Tetrahydrofolate ⇌ Glycine + H2O + 5,10-Methylenetetrahydrofolate in the cytosol. Glycine hydroxymethyltransferase, reversible (EC 2.1.2.1), encoded by WP_067942226.1.
- Acetyl-CoA + Glycine ⇌ L-2-Amino-3-oxobutanoate + CoA in the cytosol. Glycine C-acetyltransferase (EC 2.3.1.37), encoded by WP_067941167.1.
- L-Serine → Ammonium + Pyruvate in the cytosol. L-serine deaminase (EC 4.3.1.19), encoded by WP_067940664.1 or WP_084355230.1 or WP_084355364.1.
- D-Serine → Ammonium + Pyruvate in the cytosol. D-serine deaminase (EC 4.3.1.18), encoded by WP_084355364.1.
- NAD+ + L-Threonine → L-2-Amino-3-oxobutanoate + H+ + NADH in the cytosol. L-threonine dehydrogenase (EC 1.1.1.103), encoded by WP_067941165.1.